Organism: Rugamonas DEMB1, genome GCF_029834475.1 (Betaproteobacteria); 11 of 18 orthologous groups of one pathway present.

- Glk, Glucokinase (COG0837; EC 2.7.1.2): QC826_RS04485 (WP_279764587.1, 625 aa), QC826_RS21580 (WP_279762368.1, 330 aa), QC826_RS23160 (WP_279762649.1, 341 aa)
- Pgi, Glucose-6-phosphate isomerase (COG0166; EC 5.3.1.9): QC826_RS05705 (WP_279764754.1, 549 aa)
- PfkA, 6-phosphofructokinase, ATP- or PPi-dependent (COG0205; EC 2.7.1.11;EC 2.7.1.90): QC826_RS01470 (WP_279764091.1, 404 aa)
- RbsK, 6-phosphofructokinase, ribokinase family (COG0524; EC 2.7.1.11): QC826_RS00495 (WP_279763930.1, 317 aa), QC826_RS02715 (WP_279764294.1, 312 aa), QC826_RS03840 (WP_279764478.1, 322 aa), QC826_RS04450 (WP_279764581.1, 302 aa), QC826_RS23835 (WP_313872801.1, 348 aa), QC826_RS26110 (WP_279763088.1, 657 aa)
- Fba, Fructose bisphosphate aldolase, class II (COG0191; EC 4.1.2.13): QC826_RS01605 (WP_093382033.1, 354 aa)
- TpiA, Triosephosphate isomerase (COG0149; EC 5.3.1.1): QC826_RS08090 (WP_279765131.1, 249 aa)
- GapA, Glyceraldehyde-3-phosphate dehydrogenase (COG0057; EC 1.2.1.12): QC826_RS23290 (WP_279762663.1, 336 aa)
- Pgk, 3-phosphoglycerate kinase (COG0126; EC 2.7.2.3): QC826_RS01595 (WP_279764114.1, 404 aa)
- GpmA, Phosphoglycerate mutase, BPG-dependent (COG0588; EC 5.4.2.11): QC826_RS28095 (WP_279763359.1, 248 aa)
- Eno, Enolase (COG0148; EC 4.2.1.11): QC826_RS05950 (WP_093387751.1, 427 aa)
- PykF, Pyruvate kinase (COG0469; EC 2.7.1.40): QC826_RS01600 (WP_279764115.1, 482 aa)
Not found in this genome: Hxk (COG5026), OxdD (COG2140), Pfk2 (COG4809), Fba1 (COG3588), FbaB (COG1830), GpmI (COG0696), ApgM (COG3635)

Pathway or system: Glycolysis.
